Organism: Oceanimonas doudoroffii. Proteins placed by automatic annotation (unreviewed entries).

Sub-pathway: 1-deoxy-D-xylulose 5-phosphate from D-glyceraldehyde 3-phosphate and pyruvate
Step 1 of 1: 1-deoxy-D-xylulose-5-phosphate synthase (EC 2.2.1.7). Genes: dxs (B6S08_15375, A0A233RBN4)
  D-glyceraldehyde 3-phosphate + pyruvate + H(+) = 1-deoxy-D-xylulose 5-phosphate + CO2 [RHEA:12605]

Pathway: 1-deoxy-D-xylulose 5-phosphate biosynthesis (metabolic intermediate biosynthesis) in Oceanimonas doudoroffii.
